IMP biosynthesis via de novo pathway in Rosenbergiella nectarea

Class: Purine metabolism. Proteins placed by automatic annotation (unreviewed entries).

Sub-pathway: IMP from 5-formamido-1-(5-phospho-D-ribosyl)imidazole-4-carboxamide
Step 1 of 1: IMP cyclohydrolase (EC 3.5.4.10); phosphoribosylaminoimidazolecarboxamide formyltransferase (EC 2.1.2.3). Genes: purH (SAMN05216522_11924, A0A1H9MXU2)
  IMP + H2O = 5-formamido-1-(5-phospho-D-ribosyl)imidazole-4-carboxamide [RHEA:18445]
  (6R)-10-formyltetrahydrofolate + 5-amino-1-(5-phospho-beta-D-ribosyl)imidazole-4-carboxamide = 5-formamido-1-(5-phospho-D-ribosyl)imidazole-4-carboxamide + (6S)-5,6,7,8-tetrahydrofolate [RHEA:22192]

Sub-pathway: N(1)-(5-phospho-D-ribosyl)glycinamide from 5-phospho-alpha-D-ribose 1-diphosphate
Step 1 of 2: amidophosphoribosyltransferase (EC 2.4.2.14). Genes: purF (SAMN05216522_11150, A0A1H9LDF5)
  5-phospho-beta-D-ribosylamine + L-glutamate + diphosphate = 5-phospho-alpha-D-ribose 1-diphosphate + L-glutamine + H2O [RHEA:14905]
Step 2 of 2: phosphoribosylamine--glycine ligase (EC 6.3.4.13). Genes: purD (SAMN05216522_11923, A0A1H9MYC5)
  5-phospho-beta-D-ribosylamine + glycine + ATP = N(1)-(5-phospho-beta-D-ribosyl)glycinamide + ADP + phosphate + H(+) [RHEA:17453]

Sub-pathway: N(2)-formyl-N(1)-(5-phospho-D-ribosyl)glycinamide from N(1)-(5-phospho-D-ribosyl)glycinamide (10-formyl THF route)
Step 1 of 1: phosphoribosylglycinamide formyltransferase 1 (EC 2.1.2.2). Genes: purN (SAMN05216522_10776, A0A1H9J990)
  N(1)-(5-phospho-beta-D-ribosyl)glycinamide + (6R)-10-formyltetrahydrofolate = N(2)-formyl-N(1)-(5-phospho-beta-D-ribosyl)glycinamide + (6S)-5,6,7,8-tetrahydrofolate + H(+) [RHEA:15053]

Sub-pathway: N(2)-formyl-N(1)-(5-phospho-D-ribosyl)glycinamide from N(1)-(5-phospho-D-ribosyl)glycinamide (formate route)
Step 1 of 1: phosphoribosylglycinamide formyltransferase 2 (EC 6.3.1.21). Genes: purT (SAMN05216522_105143, A0A1H9I066)
  N(1)-(5-phospho-beta-D-ribosyl)glycinamide + formate + ATP = N(2)-formyl-N(1)-(5-phospho-beta-D-ribosyl)glycinamide + ADP + phosphate + H(+) [RHEA:24829]

Sub-pathway: 5-amino-1-(5-phospho-D-ribosyl)imidazole from N(2)-formyl-N(1)-(5-phospho-D-ribosyl)glycinamide
Step 1 of 2: phosphoribosylformylglycinamidine synthase (EC 6.3.5.3). Genes: purL (SAMN05216522_107149, A0A1H9JF81)
  N(2)-formyl-N(1)-(5-phospho-beta-D-ribosyl)glycinamide + L-glutamine + ATP + H2O = 2-formamido-N(1)-(5-O-phospho-beta-D-ribosyl)acetamidine + L-glutamate + ADP + phosphate + H(+) [RHEA:17129]
Step 2 of 2: phosphoribosylformylglycinamidine cyclo-ligase (EC 6.3.3.1). Genes: purM (SAMN05216522_10775, A0A1H9J9A5)
  2-formamido-N(1)-(5-O-phospho-beta-D-ribosyl)acetamidine + ATP = 5-amino-1-(5-phospho-beta-D-ribosyl)imidazole + ADP + phosphate + H(+) [RHEA:23032]

Sub-pathway: 5-amino-1-(5-phospho-D-ribosyl)imidazole-4-carboxylate from 5-amino-1-(5-phospho-D-ribosyl)imidazole (N5-CAIR route)
Step 1 of 2: 5-(carboxyamino)imidazole ribonucleotide synthase (EC 6.3.4.18). Genes: purK (SAMN05216522_10620, A0A1H9IEV7)
  5-amino-1-(5-phospho-beta-D-ribosyl)imidazole + hydrogencarbonate + ATP = 5-carboxyamino-1-(5-phospho-D-ribosyl)imidazole + ADP + phosphate + 2 H(+) [RHEA:19317]
Step 2 of 2: 5-(carboxyamino)imidazole ribonucleotide mutase (EC 5.4.99.18). Genes: purE (SAMN05216522_10619, A0A1H9IER2)
  5-carboxyamino-1-(5-phospho-D-ribosyl)imidazole + H(+) = 5-amino-1-(5-phospho-D-ribosyl)imidazole-4-carboxylate [RHEA:13193]

Sub-pathway: 5-amino-1-(5-phospho-D-ribosyl)imidazole-4-carboxamide from 5-amino-1-(5-phospho-D-ribosyl)imidazole-4-carboxylate
Step 1 of 2: phosphoribosylaminoimidazolesuccinocarboxamide synthase (EC 6.3.2.6). Genes: purC (SAMN05216522_10765, A0A1H9J916)
  5-amino-1-(5-phospho-D-ribosyl)imidazole-4-carboxylate + L-aspartate + ATP = (2S)-2-[5-amino-1-(5-phospho-beta-D-ribosyl)imidazole-4-carboxamido]succinate + ADP + phosphate + 2 H(+) [RHEA:22628]
Step 2 of 2: adenylosuccinate lyase (EC 4.3.2.2). Genes: SAMN05216522_103294 (A0A1H9GNM9)
  N(6)-(1,2-dicarboxyethyl)-AMP = fumarate + AMP [RHEA:16853]
  (2S)-2-[5-amino-1-(5-phospho-beta-D-ribosyl)imidazole-4-carboxamido]succinate = 5-amino-1-(5-phospho-beta-D-ribosyl)imidazole-4-carboxamide + fumarate [RHEA:23920]

Sub-pathway: formate from 10-formyl-5,6,7,8-tetrahydrofolate
Step 1 of 1: formyltetrahydrofolate deformylase (EC 3.5.1.10). Genes: purU (SAMN05216522_105193, A0A1H9I3C5)
  (6R)-10-formyltetrahydrofolate + H2O = (6S)-5,6,7,8-tetrahydrofolate + formate + H(+) [RHEA:19833]
